Organism: Chryseobacterium panacisoli. Proteins placed by automatic annotation (unreviewed entries).

Member: UDP-glucose 4-epimerase (EC 5.1.3.2). Genes: galE (FW781_13655, A0A5D8ZLI4)
  UDP-alpha-D-glucose = UDP-alpha-D-galactose [RHEA:22168]

Pathway: galactose metabolism (carbohydrate metabolism) in Chryseobacterium panacisoli.
